Organism: Trifolium pratense
Source: PlantRegMap
Method: promoter motif matches that lie in conserved elements or pass the FunTFBS conservation filter

Targets with a functional binding site (FunTFBS) (137):
Tp57577_TGAC_v2_gene2931 Tp57577_TGAC_v2_gene5555 Tp57577_TGAC_v2_gene2217 Tp57577_TGAC_v2_gene28712 Tp57577_TGAC_v2_gene3113 Tp57577_TGAC_v2_gene9588 Tp57577_TGAC_v2_gene30577 Tp57577_TGAC_v2_gene25052 Tp57577_TGAC_v2_gene33818 Tp57577_TGAC_v2_gene10427 Tp57577_TGAC_v2_gene30675 Tp57577_TGAC_v2_gene3286 Tp57577_TGAC_v2_gene11246 Tp57577_TGAC_v2_gene26778 Tp57577_TGAC_v2_gene16778 Tp57577_TGAC_v2_gene28157 Tp57577_TGAC_v2_gene35678 Tp57577_TGAC_v2_gene26069 Tp57577_TGAC_v2_gene15317 Tp57577_TGAC_v2_gene4608 Tp57577_TGAC_v2_gene33370 Tp57577_TGAC_v2_gene39128 Tp57577_TGAC_v2_gene9646 Tp57577_TGAC_v2_gene31287 Tp57577_TGAC_v2_gene3819
Tp57577_TGAC_v2_gene25423 Tp57577_TGAC_v2_gene17870 Tp57577_TGAC_v2_gene3122 Tp57577_TGAC_v2_gene5477 Tp57577_TGAC_v2_gene25619 Tp57577_TGAC_v2_gene33950 Tp57577_TGAC_v2_gene27703 Tp57577_TGAC_v2_gene6081 Tp57577_TGAC_v2_gene30292 Tp57577_TGAC_v2_gene13880 Tp57577_TGAC_v2_gene24247 Tp57577_TGAC_v2_gene1510 Tp57577_TGAC_v2_gene6260 Tp57577_TGAC_v2_gene33939 Tp57577_TGAC_v2_gene17049 Tp57577_TGAC_v2_gene5570 Tp57577_TGAC_v2_gene23671 Tp57577_TGAC_v2_gene5600 Tp57577_TGAC_v2_gene7587 Tp57577_TGAC_v2_gene21243 Tp57577_TGAC_v2_gene16803 Tp57577_TGAC_v2_gene22866 Tp57577_TGAC_v2_gene6029 Tp57577_TGAC_v2_gene6637 Tp57577_TGAC_v2_gene32090
Tp57577_TGAC_v2_gene35283 Tp57577_TGAC_v2_gene9868 Tp57577_TGAC_v2_gene6452 Tp57577_TGAC_v2_gene26537 Tp57577_TGAC_v2_gene18406 Tp57577_TGAC_v2_gene23878 Tp57577_TGAC_v2_gene6211 Tp57577_TGAC_v2_gene37503 Tp57577_TGAC_v2_gene36963 Tp57577_TGAC_v2_gene10255 Tp57577_TGAC_v2_gene32136 Tp57577_TGAC_v2_gene35204 Tp57577_TGAC_v2_gene33648 Tp57577_TGAC_v2_gene26274 Tp57577_TGAC_v2_gene38108 Tp57577_TGAC_v2_gene37865 Tp57577_TGAC_v2_gene3761 Tp57577_TGAC_v2_gene13694 Tp57577_TGAC_v2_gene23748 Tp57577_TGAC_v2_gene4690 Tp57577_TGAC_v2_gene23163 Tp57577_TGAC_v2_gene32444 Tp57577_TGAC_v2_gene31954 Tp57577_TGAC_v2_gene17464 Tp57577_TGAC_v2_gene4672
Tp57577_TGAC_v2_gene31617 Tp57577_TGAC_v2_gene22366 Tp57577_TGAC_v2_gene10624 Tp57577_TGAC_v2_gene18022 Tp57577_TGAC_v2_gene38810 Tp57577_TGAC_v2_gene37939 Tp57577_TGAC_v2_gene28703 Tp57577_TGAC_v2_gene38932 Tp57577_TGAC_v2_gene1136 Tp57577_TGAC_v2_gene20984 Tp57577_TGAC_v2_gene16813 Tp57577_TGAC_v2_gene4081 Tp57577_TGAC_v2_gene37101 Tp57577_TGAC_v2_gene34031 Tp57577_TGAC_v2_gene11552 Tp57577_TGAC_v2_gene18222 Tp57577_TGAC_v2_gene4904 Tp57577_TGAC_v2_gene2613 Tp57577_TGAC_v2_gene38396 Tp57577_TGAC_v2_gene28583 Tp57577_TGAC_v2_gene2197 Tp57577_TGAC_v2_gene29764 Tp57577_TGAC_v2_gene40380 Tp57577_TGAC_v2_gene1941 Tp57577_TGAC_v2_gene28965
Tp57577_TGAC_v2_gene12346 Tp57577_TGAC_v2_gene26241 Tp57577_TGAC_v2_gene17164 Tp57577_TGAC_v2_gene34105 Tp57577_TGAC_v2_gene32796 Tp57577_TGAC_v2_gene18161 Tp57577_TGAC_v2_gene17228 Tp57577_TGAC_v2_gene8627 Tp57577_TGAC_v2_gene21611 Tp57577_TGAC_v2_gene31608 Tp57577_TGAC_v2_gene2892 Tp57577_TGAC_v2_gene23577 Tp57577_TGAC_v2_gene39130 Tp57577_TGAC_v2_gene31610 Tp57577_TGAC_v2_gene34720 Tp57577_TGAC_v2_gene6163 Tp57577_TGAC_v2_gene17241 Tp57577_TGAC_v2_gene31246 Tp57577_TGAC_v2_gene20688 Tp57577_TGAC_v2_gene26638 Tp57577_TGAC_v2_gene33661 Tp57577_TGAC_v2_gene2778 Tp57577_TGAC_v2_gene15102 Tp57577_TGAC_v2_gene4469 Tp57577_TGAC_v2_gene33943
Tp57577_TGAC_v2_gene5851 Tp57577_TGAC_v2_gene27945 Tp57577_TGAC_v2_gene12173 Tp57577_TGAC_v2_gene21993 Tp57577_TGAC_v2_gene6869 Tp57577_TGAC_v2_gene21619 Tp57577_TGAC_v2_gene8039 Tp57577_TGAC_v2_gene15702 Tp57577_TGAC_v2_gene29940 Tp57577_TGAC_v2_gene31819 Tp57577_TGAC_v2_gene39590 Tp57577_TGAC_v2_gene11293

Targets with a motif in a conserved element (315):
Tp57577_TGAC_v2_gene10064, Tp57577_TGAC_v2_gene10251, Tp57577_TGAC_v2_gene10330, Tp57577_TGAC_v2_gene10502, Tp57577_TGAC_v2_gene10571, Tp57577_TGAC_v2_gene10623, Tp57577_TGAC_v2_gene10768, Tp57577_TGAC_v2_gene10935, Tp57577_TGAC_v2_gene11248, Tp57577_TGAC_v2_gene11257, Tp57577_TGAC_v2_gene11275, Tp57577_TGAC_v2_gene11310, Tp57577_TGAC_v2_gene11360, Tp57577_TGAC_v2_gene11594, Tp57577_TGAC_v2_gene11693, Tp57577_TGAC_v2_gene11728, Tp57577_TGAC_v2_gene11942, Tp57577_TGAC_v2_gene12172, Tp57577_TGAC_v2_gene1219, Tp57577_TGAC_v2_gene12293, Tp57577_TGAC_v2_gene12515, Tp57577_TGAC_v2_gene12600, Tp57577_TGAC_v2_gene12672, Tp57577_TGAC_v2_gene12738, Tp57577_TGAC_v2_gene12909,
Tp57577_TGAC_v2_gene12932, Tp57577_TGAC_v2_gene13064, Tp57577_TGAC_v2_gene13150, Tp57577_TGAC_v2_gene13384, Tp57577_TGAC_v2_gene13449, Tp57577_TGAC_v2_gene13557, Tp57577_TGAC_v2_gene13698, Tp57577_TGAC_v2_gene13732, Tp57577_TGAC_v2_gene13960, Tp57577_TGAC_v2_gene13999, Tp57577_TGAC_v2_gene14001, Tp57577_TGAC_v2_gene14026, Tp57577_TGAC_v2_gene14051, Tp57577_TGAC_v2_gene14111, Tp57577_TGAC_v2_gene1418, Tp57577_TGAC_v2_gene14293, Tp57577_TGAC_v2_gene1446, Tp57577_TGAC_v2_gene1448, Tp57577_TGAC_v2_gene14749, Tp57577_TGAC_v2_gene1480, Tp57577_TGAC_v2_gene14968, Tp57577_TGAC_v2_gene15034, Tp57577_TGAC_v2_gene15054, Tp57577_TGAC_v2_gene1523, Tp57577_TGAC_v2_gene15274,
Tp57577_TGAC_v2_gene15335, Tp57577_TGAC_v2_gene15484, Tp57577_TGAC_v2_gene1551, Tp57577_TGAC_v2_gene15544, Tp57577_TGAC_v2_gene1575, Tp57577_TGAC_v2_gene15782, Tp57577_TGAC_v2_gene15788, Tp57577_TGAC_v2_gene16116, Tp57577_TGAC_v2_gene16137, Tp57577_TGAC_v2_gene16202, Tp57577_TGAC_v2_gene16206, Tp57577_TGAC_v2_gene16259, Tp57577_TGAC_v2_gene16261, Tp57577_TGAC_v2_gene16357, Tp57577_TGAC_v2_gene16584, Tp57577_TGAC_v2_gene16630, Tp57577_TGAC_v2_gene16748, Tp57577_TGAC_v2_gene16932, Tp57577_TGAC_v2_gene16953, Tp57577_TGAC_v2_gene17008, Tp57577_TGAC_v2_gene17033, Tp57577_TGAC_v2_gene17059, Tp57577_TGAC_v2_gene1727, Tp57577_TGAC_v2_gene17429, Tp57577_TGAC_v2_gene17458,
Tp57577_TGAC_v2_gene17508, Tp57577_TGAC_v2_gene17683, Tp57577_TGAC_v2_gene17809, Tp57577_TGAC_v2_gene18132, Tp57577_TGAC_v2_gene18311, Tp57577_TGAC_v2_gene1855, Tp57577_TGAC_v2_gene18560, Tp57577_TGAC_v2_gene18590, Tp57577_TGAC_v2_gene18695, Tp57577_TGAC_v2_gene18754, Tp57577_TGAC_v2_gene18798, Tp57577_TGAC_v2_gene18855, Tp57577_TGAC_v2_gene18868, Tp57577_TGAC_v2_gene19012, Tp57577_TGAC_v2_gene19031, Tp57577_TGAC_v2_gene19209, Tp57577_TGAC_v2_gene19349, Tp57577_TGAC_v2_gene19570, Tp57577_TGAC_v2_gene19818, Tp57577_TGAC_v2_gene19821, Tp57577_TGAC_v2_gene19831, Tp57577_TGAC_v2_gene20028, Tp57577_TGAC_v2_gene20044, Tp57577_TGAC_v2_gene20086, Tp57577_TGAC_v2_gene20123,
Tp57577_TGAC_v2_gene20170, Tp57577_TGAC_v2_gene2026, Tp57577_TGAC_v2_gene2067, Tp57577_TGAC_v2_gene20986, Tp57577_TGAC_v2_gene21114, Tp57577_TGAC_v2_gene21128, Tp57577_TGAC_v2_gene21136, Tp57577_TGAC_v2_gene21343, Tp57577_TGAC_v2_gene21357, Tp57577_TGAC_v2_gene21362, Tp57577_TGAC_v2_gene21716, Tp57577_TGAC_v2_gene22000, Tp57577_TGAC_v2_gene2221, Tp57577_TGAC_v2_gene22298, Tp57577_TGAC_v2_gene22550, Tp57577_TGAC_v2_gene2265, Tp57577_TGAC_v2_gene22743, Tp57577_TGAC_v2_gene22896, Tp57577_TGAC_v2_gene23320, Tp57577_TGAC_v2_gene23444, Tp57577_TGAC_v2_gene23555, Tp57577_TGAC_v2_gene23585, Tp57577_TGAC_v2_gene23684, Tp57577_TGAC_v2_gene23848, Tp57577_TGAC_v2_gene24003,
Tp57577_TGAC_v2_gene2408, Tp57577_TGAC_v2_gene24098, Tp57577_TGAC_v2_gene24113, Tp57577_TGAC_v2_gene24174, Tp57577_TGAC_v2_gene24189, Tp57577_TGAC_v2_gene2428, Tp57577_TGAC_v2_gene2445, Tp57577_TGAC_v2_gene24486, Tp57577_TGAC_v2_gene24535, Tp57577_TGAC_v2_gene24539, Tp57577_TGAC_v2_gene25015, Tp57577_TGAC_v2_gene25035, Tp57577_TGAC_v2_gene25116, Tp57577_TGAC_v2_gene25387, Tp57577_TGAC_v2_gene25444, Tp57577_TGAC_v2_gene25869, Tp57577_TGAC_v2_gene25967, Tp57577_TGAC_v2_gene26161, Tp57577_TGAC_v2_gene26231, Tp57577_TGAC_v2_gene26265, Tp57577_TGAC_v2_gene26309, Tp57577_TGAC_v2_gene26413, Tp57577_TGAC_v2_gene26499, Tp57577_TGAC_v2_gene2654, Tp57577_TGAC_v2_gene26558,
Tp57577_TGAC_v2_gene26639, Tp57577_TGAC_v2_gene26678, Tp57577_TGAC_v2_gene26697, Tp57577_TGAC_v2_gene26953, Tp57577_TGAC_v2_gene27732, Tp57577_TGAC_v2_gene27764, Tp57577_TGAC_v2_gene27887, Tp57577_TGAC_v2_gene27919, Tp57577_TGAC_v2_gene27935, Tp57577_TGAC_v2_gene2812, Tp57577_TGAC_v2_gene28276, Tp57577_TGAC_v2_gene28421, Tp57577_TGAC_v2_gene28552, Tp57577_TGAC_v2_gene2866, Tp57577_TGAC_v2_gene28677, Tp57577_TGAC_v2_gene28835, Tp57577_TGAC_v2_gene28995, Tp57577_TGAC_v2_gene29065, Tp57577_TGAC_v2_gene29177, Tp57577_TGAC_v2_gene2925, Tp57577_TGAC_v2_gene29340, Tp57577_TGAC_v2_gene2935, Tp57577_TGAC_v2_gene29432, Tp57577_TGAC_v2_gene29541, Tp57577_TGAC_v2_gene29648,
Tp57577_TGAC_v2_gene29748, Tp57577_TGAC_v2_gene30002, Tp57577_TGAC_v2_gene30007, Tp57577_TGAC_v2_gene30144, Tp57577_TGAC_v2_gene30290, Tp57577_TGAC_v2_gene30314, Tp57577_TGAC_v2_gene30347, Tp57577_TGAC_v2_gene3042, Tp57577_TGAC_v2_gene3048, Tp57577_TGAC_v2_gene30480, Tp57577_TGAC_v2_gene3053, Tp57577_TGAC_v2_gene30543, Tp57577_TGAC_v2_gene30666, Tp57577_TGAC_v2_gene30757, Tp57577_TGAC_v2_gene30917, Tp57577_TGAC_v2_gene30943, Tp57577_TGAC_v2_gene31074, Tp57577_TGAC_v2_gene31102, Tp57577_TGAC_v2_gene31296, Tp57577_TGAC_v2_gene31540, Tp57577_TGAC_v2_gene31759, Tp57577_TGAC_v2_gene31973, Tp57577_TGAC_v2_gene32099, Tp57577_TGAC_v2_gene32110, Tp57577_TGAC_v2_gene32210,
Tp57577_TGAC_v2_gene32351, Tp57577_TGAC_v2_gene3237, Tp57577_TGAC_v2_gene32625, Tp57577_TGAC_v2_gene32694, Tp57577_TGAC_v2_gene32801, Tp57577_TGAC_v2_gene32848, Tp57577_TGAC_v2_gene32873, Tp57577_TGAC_v2_gene32942, Tp57577_TGAC_v2_gene33051, Tp57577_TGAC_v2_gene33224, Tp57577_TGAC_v2_gene33315, Tp57577_TGAC_v2_gene33341, Tp57577_TGAC_v2_gene33386, Tp57577_TGAC_v2_gene33387, Tp57577_TGAC_v2_gene33544, Tp57577_TGAC_v2_gene33615, Tp57577_TGAC_v2_gene33665, Tp57577_TGAC_v2_gene33769, Tp57577_TGAC_v2_gene33823, Tp57577_TGAC_v2_gene34075, Tp57577_TGAC_v2_gene34104, Tp57577_TGAC_v2_gene34112, Tp57577_TGAC_v2_gene34145, Tp57577_TGAC_v2_gene34169, Tp57577_TGAC_v2_gene34464,
Tp57577_TGAC_v2_gene34539, Tp57577_TGAC_v2_gene34543, Tp57577_TGAC_v2_gene34795, Tp57577_TGAC_v2_gene35012, Tp57577_TGAC_v2_gene35035, Tp57577_TGAC_v2_gene35126, Tp57577_TGAC_v2_gene35269, Tp57577_TGAC_v2_gene35287, Tp57577_TGAC_v2_gene35780, Tp57577_TGAC_v2_gene35890, Tp57577_TGAC_v2_gene35978, Tp57577_TGAC_v2_gene36175, Tp57577_TGAC_v2_gene36362, Tp57577_TGAC_v2_gene36570, Tp57577_TGAC_v2_gene37096, Tp57577_TGAC_v2_gene37153, Tp57577_TGAC_v2_gene37192, Tp57577_TGAC_v2_gene37241, Tp57577_TGAC_v2_gene37387, Tp57577_TGAC_v2_gene37432, Tp57577_TGAC_v2_gene3755, Tp57577_TGAC_v2_gene37567, Tp57577_TGAC_v2_gene37745, Tp57577_TGAC_v2_gene37788, Tp57577_TGAC_v2_gene37944,
Tp57577_TGAC_v2_gene37949, Tp57577_TGAC_v2_gene38023, Tp57577_TGAC_v2_gene38109, Tp57577_TGAC_v2_gene3825, Tp57577_TGAC_v2_gene38564, Tp57577_TGAC_v2_gene38729, Tp57577_TGAC_v2_gene38750, Tp57577_TGAC_v2_gene38867, Tp57577_TGAC_v2_gene38895, Tp57577_TGAC_v2_gene39188, Tp57577_TGAC_v2_gene39567, Tp57577_TGAC_v2_gene39717, Tp57577_TGAC_v2_gene40297, Tp57577_TGAC_v2_gene4071, Tp57577_TGAC_v2_gene4279, Tp57577_TGAC_v2_gene4282, Tp57577_TGAC_v2_gene4496, Tp57577_TGAC_v2_gene4554, Tp57577_TGAC_v2_gene4717, Tp57577_TGAC_v2_gene4758, Tp57577_TGAC_v2_gene4786, Tp57577_TGAC_v2_gene4797, Tp57577_TGAC_v2_gene4820, Tp57577_TGAC_v2_gene5253, Tp57577_TGAC_v2_gene5760,
Tp57577_TGAC_v2_gene5871, Tp57577_TGAC_v2_gene5950, Tp57577_TGAC_v2_gene5962, Tp57577_TGAC_v2_gene5992, Tp57577_TGAC_v2_gene6017, Tp57577_TGAC_v2_gene6030, Tp57577_TGAC_v2_gene6109, Tp57577_TGAC_v2_gene6231, Tp57577_TGAC_v2_gene6408, Tp57577_TGAC_v2_gene6476, Tp57577_TGAC_v2_gene6490, Tp57577_TGAC_v2_gene6532, Tp57577_TGAC_v2_gene6582, Tp57577_TGAC_v2_gene6715, Tp57577_TGAC_v2_gene6731, Tp57577_TGAC_v2_gene6747, Tp57577_TGAC_v2_gene6835, Tp57577_TGAC_v2_gene6867, Tp57577_TGAC_v2_gene6909, Tp57577_TGAC_v2_gene6913, Tp57577_TGAC_v2_gene6917, Tp57577_TGAC_v2_gene6923, Tp57577_TGAC_v2_gene6977, Tp57577_TGAC_v2_gene711, Tp57577_TGAC_v2_gene7495,
Tp57577_TGAC_v2_gene7542, Tp57577_TGAC_v2_gene7746, Tp57577_TGAC_v2_gene790, Tp57577_TGAC_v2_gene8313, Tp57577_TGAC_v2_gene8333, Tp57577_TGAC_v2_gene8473, Tp57577_TGAC_v2_gene8532, Tp57577_TGAC_v2_gene8752, Tp57577_TGAC_v2_gene8763, Tp57577_TGAC_v2_gene8824, Tp57577_TGAC_v2_gene9365, Tp57577_TGAC_v2_gene9506, Tp57577_TGAC_v2_gene9778, Tp57577_TGAC_v2_gene9881, Tp57577_TGAC_v2_gene9899

Regulon: Tp57577_TGAC_v2_gene26859 targets
